Organism: Tarenaya hassleriana
Source: MapMan bin assignment (PLAZA 5.0)

Reduction-based strategy (5):
THA.LOC104800318, THA.LOC104809245, THA.LOC104812904, THA.LOC104818163, THA.LOC104825852

Iron (52):
THA.LOC104800575, THA.LOC104810146, THA.LOC104818253, THA.LOC104811690, THA.LOC104808617, THA.LOC104803928, THA.LOC104810332, THA.LOC104809834, THA.LOC104826386, THA.LOC104814945, THA.LOC104811635, THA.LOC104824952, THA.LOC104806636, THA.LOC104816890, THA.LOC104816413, THA.LOC104818117, THA.LOC104807244, THA.LOC104811898, THA.LOC104819557, THA.LOC104805664, THA.LOC104824402, THA.LOC104820632, THA.LOC104822670, THA.LOC104822147, THA.LOC104807648,
THA.LOC104826676, THA.LOC104813218, THA.LOC104816108, THA.LOC104811089, THA.LOC104815242, THA.LOC104824929, THA.LOC104810262, THA.LOC104823301, THA.LOC104820329, THA.LOC104819660, THA.LOC104820026, THA.LOC104811207, THA.LOC104816182, THA.LOC104813411, THA.LOC104807649, THA.LOC104816898, THA.LOC104804101, THA.LOC104807858, THA.LOC104820171, THA.LOC104823632, THA.LOC104824337, THA.LOC104816755, THA.LOC104816916, THA.LOC104810248, THA.LOC104816686,
THA.LOC104819748, THA.LOC104825632

Copper (15):
THA.LOC104799417, THA.LOC104799418, THA.LOC104800962, THA.LOC104802733, THA.LOC104806537, THA.LOC104810741, THA.LOC104810742, THA.LOC104810995, THA.LOC104815670, THA.LOC104816108, THA.LOC104816413, THA.LOC104820026, THA.LOC104823187, THA.LOC104824402, THA.LOC104827127

MapMan bin: Nutrient uptake > metal homeostasis
Identifier: 25.4
Parent bin: Nutrient uptake
Child terms with annotated genes: Nutrient uptake > metal homeostasis > reduction-based strategy uptake (5); Nutrient uptake > metal homeostasis > iron (52); Nutrient uptake > metal homeostasis > copper (15)
